NAD(+) biosynthesis in Saccharothrix variisporea

Class: Cofactor biosynthesis. Proteins placed by automatic annotation (unreviewed entries).

Sub-pathway: iminoaspartate from L-aspartate (oxidase route)
Step 1 of 1: L-aspartate oxidase (EC 1.4.3.16). Genes: DFJ66_6578 (A0A495XHN1)
  L-aspartate + O2 = iminosuccinate + H2O2 [RHEA:25876]

Sub-pathway: nicotinate D-ribonucleotide from nicotinate
Step 1 of 1: nicotinate phosphoribosyltransferase (EC 6.3.4.21). Genes: DFJ66_3633 (A0A495XCQ8)
  5-phospho-alpha-D-ribose 1-diphosphate + nicotinate + ATP + H2O = nicotinate beta-D-ribonucleotide + ADP + phosphate + diphosphate [RHEA:36163]

Sub-pathway: quinolinate from L-kynurenine
Step 2 of 3: kynureninase (EC 3.7.1.3). Genes: kynU (DFJ66_4525, A0A495XF45)
  3-hydroxy-L-kynurenine + H2O = 3-hydroxyanthranilate + L-alanine + H(+) [RHEA:25143]
  L-kynurenine + H2O = anthranilate + L-alanine + H(+) [RHEA:16813]

Sub-pathway: nicotinate D-ribonucleotide from quinolinate
Step 1 of 1: nicotinate-nucleotide diphosphorylase (carboxylating) (EC 2.4.2.19). Genes: DFJ66_6579 (A0A495XG42)
  nicotinate beta-D-ribonucleotide + CO2 + diphosphate = quinolinate + 5-phospho-alpha-D-ribose 1-diphosphate + 2 H(+) [RHEA:12733]

Sub-pathway: deamido-NAD(+) from nicotinate D-ribonucleotide
Step 1 of 1: nicotinate-nucleotide adenylyltransferase (EC 2.7.7.18). Genes: nadD (DFJ66_3303, A0A495X7T4)
  nicotinate beta-D-ribonucleotide + ATP + H(+) = deamido-NAD(+) + diphosphate [RHEA:22860]

Sub-pathway: NAD(+) from deamido-NAD(+) (L-Gln route)
Step 1 of 1: NAD(+) synthase (glutamine-hydrolyzing) (EC 6.3.5.1). Genes: nadE (DFJ66_3760, A0A495X7R1)
  deamido-NAD(+) + L-glutamine + ATP + H2O = L-glutamate + AMP + diphosphate + NAD(+) + H(+) [RHEA:24384]

Not placed at a step:
Other members. Genes: DFJ66_6577 (A0A495XNL6)
